L-methionine biosynthesis via de novo pathway in Corallococcus terminator

Class: Amino-acid biosynthesis. Proteins placed by automatic annotation (unreviewed entries).

Sub-pathway: L-homoserine from L-aspartate
Step 1 of 3: aspartate kinase (EC 2.7.2.4). Genes: D7V88_34525 (A0A3A8I8R7), D7V88_12340 (A0A3A8J2K4)
  L-aspartate + ATP = 4-phospho-L-aspartate + ADP [RHEA:23776]
Step 1 of 3: aspartate kinase (EC 2.7.2.4); homoserine dehydrogenase (EC 1.1.1.3). Genes: D7V88_20040 (A0A3A8IZM2)
  L-aspartate + ATP = 4-phospho-L-aspartate + ADP [RHEA:23776]
  L-homoserine + NAD(+) = L-aspartate 4-semialdehyde + NADH + H(+) [RHEA:15757]
  L-homoserine + NADP(+) = L-aspartate 4-semialdehyde + NADPH + H(+) [RHEA:15761]
Step 3 of 3: homoserine dehydrogenase (EC 1.1.1.3). Genes: D7V88_22685 (A0A3A8IW68)
  L-homoserine + NAD(+) = L-aspartate 4-semialdehyde + NADH + H(+) [RHEA:15757]
  L-homoserine + NADP(+) = L-aspartate 4-semialdehyde + NADPH + H(+) [RHEA:15761]
Step 3 of 3: homoserine dehydrogenase (EC 1.1.1.3). Genes: D7V88_05550 (A0A3A8JCK0)
  L-homoserine + NADP(+) = L-aspartate 4-semialdehyde + NADPH + H(+) [RHEA:15761]

Sub-pathway: L-methionine from L-homocysteine (MetH route)
Step 1 of 1: methionine synthase (EC 2.1.1.13). Genes: metH (D7V88_30205, A0A3A8I4I1)
  (6S)-5-methyl-5,6,7,8-tetrahydrofolate + L-homocysteine = (6S)-5,6,7,8-tetrahydrofolate + L-methionine [RHEA:11172]

Sub-pathway: O-acetyl-L-homoserine from L-homoserine
Step 1 of 1: homoserine O-acetyltransferase (EC 2.3.1.31). Genes: metXA (D7V88_22690, A0A3A8ILJ5)
  L-homoserine + acetyl-CoA = O-acetyl-L-homoserine + CoA [RHEA:13701]

Not placed at a step:
Other members. Genes: asd (D7V88_32090, A0A3A8I9V6)
